A KEGG organism pathway
Organism: Kluyveromyces lactis (Eukaryotes > Fungi > Ascomycetes > Saccharomycetes)
Genes are placed on KEGG's reference pathway by orthology. The organism may not use every step.

Reaction sequence 1 (genes listed for only part of it)
1. GTP => Formamidopyrimidine nucleoside triphosphate. GTP + H2O <=> Formamidopyrimidine nucleoside triphosphate (R00428, EC 3.5.4.16). Catalysed by GTP cyclohydrolase IA: KLLA0_A09735g.
2. Formamidopyrimidine nucleoside triphosphate => 2,5-Diaminopyrimidine nucleoside triphosphate. Formamidopyrimidine nucleoside triphosphate + H2O <=> 2,5-Diaminopyrimidine nucleoside triphosphate + Formate (R05046, EC 3.5.4.16). Catalysed by GTP cyclohydrolase IA: KLLA0_A09735g.
3. 2,5-Diaminopyrimidine nucleoside triphosphate <=> 2,5-Diamino-6-(5'-triphosphoryl-3',4'-trihydroxy-2'-oxopentyl)-amino-4-oxopyrimidine (R05048, EC 3.5.4.16). Catalysed by GTP cyclohydrolase IA: KLLA0_A09735g.
4. 2,5-Diamino-6-(5'-triphosphoryl-3',4'-trihydroxy-2'-oxopentyl)-amino-4-oxopyrimidine => 7,8-Dihydroneopterin 3'-triphosphate. 7,8-Dihydroneopterin 3'-triphosphate + H2O <=> 2,5-Diamino-6-(5'-triphosphoryl-3',4'-trihydroxy-2'-oxopentyl)-amino-4-oxopyrimidine (R04639, EC 3.5.4.16). Catalysed by GTP cyclohydrolase IA: KLLA0_A09735g.
5. 7,8-Dihydroneopterin 3'-triphosphate => Dihydroneopterin phosphate. Reaction R04638. No gene is listed for this step.
6. Dihydroneopterin phosphate => 7,8-Dihydroneopterin. Reaction R04621. No gene is listed for this step.
Alternative to steps 5-6: 7,8-Dihydroneopterin 3'-triphosphate => 7,8-Dihydroneopterin. 7,8-Dihydroneopterin 3'-triphosphate + 3 H2O <=> 7,8-Dihydroneopterin + 3 Orthophosphate (R04620, EC 3.1.3.1). Catalysed by alkaline phosphatase: KLLA0_E12827g.
7. 7,8-Dihydroneopterin => 6-(Hydroxymethyl)-7,8-dihydropterin. 7,8-Dihydroneopterin <=> Glycolaldehyde + 6-(Hydroxymethyl)-7,8-dihydropterin (R03504, EC 4.1.2.25). Catalysed by dihydroneopterin aldolase / 2-amino-4-hydroxy-6-hydroxymethyldihydropteridine diphosphokinase / dihydropteroate synthase: KLLA0_C02783g.
8. 6-(Hydroxymethyl)-7,8-dihydropterin => 6-Hydroxymethyl-7,8-dihydropterin diphosphate. ATP + 6-(Hydroxymethyl)-7,8-dihydropterin <=> AMP + 6-Hydroxymethyl-7,8-dihydropterin diphosphate (R03503, EC 2.7.6.3). Catalysed by dihydroneopterin aldolase / 2-amino-4-hydroxy-6-hydroxymethyldihydropteridine diphosphokinase / dihydropteroate synthase: KLLA0_C02783g.
9. From the product of step 7: 6-(Hydroxymethyl)-7,8-dihydropterin => Dihydropteroate. 6-(Hydroxymethyl)-7,8-dihydropterin + 4-Aminobenzoate <=> Dihydropteroate + H2O (R03066, EC 2.5.1.15). Catalysed by dihydroneopterin aldolase / 2-amino-4-hydroxy-6-hydroxymethyldihydropteridine diphosphokinase / dihydropteroate synthase: KLLA0_C02783g.
10. From the product of step 8: 6-Hydroxymethyl-7,8-dihydropterin diphosphate => Dihydropteroate. 6-Hydroxymethyl-7,8-dihydropterin diphosphate + 4-Aminobenzoate <=> Diphosphate + Dihydropteroate (R03067, EC 2.5.1.15). Catalysed by dihydroneopterin aldolase / 2-amino-4-hydroxy-6-hydroxymethyldihydropteridine diphosphokinase / dihydropteroate synthase: KLLA0_C02783g.
11. Dihydropteroate => Dihydrofolate. ATP + Dihydropteroate + L-Glutamate <=> ADP + Orthophosphate + Dihydrofolate (R02237, EC 6.3.2.12, 6.3.2.17). Catalysed by folylpolyglutamate synthase: KLLA0_F11297g; dihydrofolate synthase: KLLA0_B12463g.
12. Dihydrofolate <=> Tetrahydrofolate. Tetrahydrofolate + NAD+ <=> Dihydrofolate + NADH + H+ (R00936, EC 1.5.1.3). Catalysed by dihydrofolate reductase: KLLA0_D07458g. Alternatively: Tetrahydrofolate + NADP+ <=> Dihydrofolate + NADPH + H+ (R00939, EC 1.5.1.3). Catalysed by dihydrofolate reductase: KLLA0_D07458g.

Further reactions
GTP => 2,5-Diamino-6-(5-phospho-D-ribosylamino)pyrimidin-4(3H)-one. GTP + 4 H2O <=> Formate + 2,5-Diamino-6-(5-phospho-D-ribosylamino)pyrimidin-4(3H)-one + 2 Orthophosphate (R00425, EC 3.5.4.25). Catalysed by GTP cyclohydrolase II: KLLA0_B12375g.
Dihydrofolate <=> Folate. Dihydrofolate + NAD+ <=> Folate + NADH + H+ (R02235, EC 1.5.1.3). Catalysed by dihydrofolate reductase: KLLA0_D07458g.
Folate => Tetrahydrofolate. Tetrahydrofolate + 2 NAD+ <=> Folate + 2 NADH + 2 H+ (R00937, EC 1.5.1.3). Catalysed by dihydrofolate reductase: KLLA0_D07458g.
Tetrahydrofolate <=> THF-L-glutamate. ATP + Tetrahydrofolate + L-Glutamate <=> ADP + Orthophosphate + THF-L-glutamate (R00942, EC 6.3.2.17). Catalysed by folylpolyglutamate synthase: KLLA0_F11297g.
Folate => Tetrahydrofolate. Tetrahydrofolate + 2 NADP+ <=> Folate + 2 NADPH + 2 H+ (R00940, EC 1.5.1.3). Catalysed by dihydrofolate reductase: KLLA0_D07458g.
Dihydrofolate <=> Folate. Dihydrofolate + NADP+ <=> Folate + NADPH + H+ (R02236, EC 1.5.1.3). Catalysed by dihydrofolate reductase: KLLA0_D07458g.
4a-Hydroxytetrahydrobiopterin => Dihydrobiopterin. 4a-Hydroxytetrahydrobiopterin <=> Dihydrobiopterin + H2O (R04734, EC 4.2.1.96). Catalysed by 4a-hydroxytetrahydrobiopterin dehydratase: KLLA0_F25454g.
7,8-Dihydrobiopterin => Tetrahydrobiopterin. Tetrahydrobiopterin + NADP+ <=> 7,8-Dihydrobiopterin + NADPH + H+ (R11765, EC 1.5.1.3). Catalysed by dihydrofolate reductase: KLLA0_D07458g.
Chorismate => 4-Amino-4-deoxychorismate. Chorismate + L-Glutamine <=> 4-Amino-4-deoxychorismate + L-Glutamate (R01716, EC 2.6.1.85). Catalysed by para-aminobenzoate synthetase: KLLA0_C08448g.
4-Amino-4-deoxychorismate => 4-Aminobenzoate. 4-Amino-4-deoxychorismate <=> 4-Aminobenzoate + Pyruvate (R05553, EC 4.1.3.38). Catalysed by 4-amino-4-deoxychorismate lyase: KLLA0_A09603g, KLLA0_E19581g.
THF-polyglutamate <=> THF-polyglutamate. ATP + THF-polyglutamate(n) + L-Glutamate <=> ADP + Orthophosphate + THF-polyglutamate(n+1) (R04241, EC 6.3.2.17). Catalysed by folylpolyglutamate synthase: KLLA0_F11297g.

Compounds on the reference map, across all species
GTP; Tetrahydrofolate; 5-Phospho-alpha-D-ribose 1-diphosphate; 4-Hydroxybenzoate; Chorismate; Glycolaldehyde; Dihydrobiopterin; Tetrahydrobiopterin; Dihydrofolate; Folate; 4-Aminobenzoate; Sepiapterin; Dihydropteroate; 5,6,7,8-Tetrahydromethanopterin; 6-(Hydroxymethyl)-7,8-dihydropterin; 2,5-Diamino-6-(5-phospho-D-ribosylamino)pyrimidin-4(3H)-one; Pyrimidodiazepine; 7,8-Dihydrobiopterin; THF-polyglutamate; 6-Pyruvoyltetrahydropterin; 6-Lactoyl-5,6,7,8-tetrahydropterin; 6-Hydroxymethyl-7,8-dihydropterin diphosphate; 7,8-Dihydroneopterin; 7,8-Dihydroneopterin 3'-triphosphate; Formamidopyrimidine nucleoside triphosphate; 2,5-Diaminopyrimidine nucleoside triphosphate; Molybdopterin; Dihydroneopterin phosphate; Neopterin; 7,8-Dihydromethanopterin; 2,5-Diamino-6-(5'-triphosphoryl-3',4'-trihydroxy-2'-oxopentyl)-amino-4-oxopyrimidine; Biopterin; THF-L-glutamate; 4-Amino-4-deoxychorismate; 4a-Hydroxytetrahydrobiopterin; 7-Cyano-7-carbaguanine; 7-Aminomethyl-7-carbaguanine; Molybdoenzyme molybdenum cofactor; Precursor Z; Tetrahydrosarcinapterin; Adenylated molybdopterin; Guanylyl molybdenum cofactor; 6-Carboxy-5,6,7,8-tetrahydropterin; 7-Carboxy-7-carbaguanine; L-threo-Tetrahydrobiopterin; 4-(beta-D-Ribofuranosyl)aniline 5'-phosphate; N-[(7,8-Dihydropterin-6-yl)methyl]-4-(beta-D-ribofuranosyl)aniline 5'-phosphate; 7,8-Dihydroneopterin 2'-phosphate; 7,8-Dihydroneopterin 2',3'-cyclic phosphate; 5,6,7,8-Tetrahydromonapterin; 7,8-Dihydromonapterin; 7,8-Dihydroxanthopterin; 7,8-Dihydromonapterin 3'-triphosphate; 4-(beta-D-Ribofuranosyl)phenol 5'-phosphate; (8S)-3',8-Cyclo-7,8-dihydroguanosine 5'-triphosphate; Cytidylyl molybdenum cofactor; Thio-molybdenum cofactor; 6-(1'-Hydroxy-2'-oxopropyl)-tetrahydropterin

This pathway is Folate biosynthesis - Kluyveromyces lactis.
KEGG pathway kla00790
Class: Metabolism > Metabolism of cofactors and vitamins

Related pathways
Purine metabolism; Phenylalanine, tyrosine and tryptophan biosynthesis; One carbon pool by folate; Methane metabolism
